# Styrene degradation - Chitinophaga agri
KEGG pathway chih00643
Organism: Chitinophaga agri (Prokaryotes > Bacteria > Bacteroidota > Chitinophaga)
Projected from a reference pathway through KEGG orthologs, so not all of it need apply to this organism.
Class: Metabolism > Xenobiotics biodegradation and metabolism

Reactions
- Homogentisate => 4-Maleylacetoacetate. Homogentisate + Oxygen <=> 4-Maleylacetoacetate (R02519, EC 1.13.11.5). Catalysed by homogentisate 1,2-dioxygenase: GWR21_07750.
- 4-Fumarylacetoacetate => Fumarate + Acetoacetate. Acetoacetate + Fumarate <=> 4-Fumarylacetoacetate + H2O (R01364, EC 3.7.1.2). Catalysed by fumarylacetoacetate (FAA) hydrolase: GWR21_18125.
